Tricarboxylic acid cycle in Acidihalobacter ferrooxydans

Class: Carbohydrate metabolism. Proteins placed by automatic annotation (unreviewed entries).

Sub-pathway: isocitrate from oxaloacetate
Step 1 of 2: citrate synthase (unknown stereospecificity) (EC 2.3.3.16); citrate (Si)-synthase (EC 2.3.3.1). Genes: BW247_11295 (A0A1P8UID4)
  oxaloacetate + acetyl-CoA + H2O = citrate + CoA + H(+) [RHEA:16845]
Step 1 of 2: citrate synthase (unknown stereospecificity) (EC 2.3.3.16); citrate (Si)-synthase (EC 2.3.3.1); 2-methylcitrate synthase (EC 2.3.3.5). Genes: BW247_11535 (A0A1P8UII4)
  oxaloacetate + acetyl-CoA + H2O = citrate + CoA + H(+) [RHEA:16845]
  propanoyl-CoA + oxaloacetate + H2O = (2S,3S)-2-methylcitrate + CoA + H(+) [RHEA:23780]
Step 2 of 2: aconitate hydratase (EC 4.2.1.3). Genes: BW247_11635 (A0A1P8UIJ2)
  citrate = D-threo-isocitrate [RHEA:10336]

Sub-pathway: succinate from succinyl-CoA (ligase route)
Step 1 of 1: succinate--CoA ligase (ADP-forming) (EC 6.2.1.5); succinate--CoA ligase (GDP-forming) (EC 6.2.1.4). Genes: sucD (BW247_13335, A0A1P8UJE2), sucC (BW247_13340, A0A1P8UJH9)
  succinate + ATP + CoA = succinyl-CoA + ADP + phosphate [RHEA:17661]
  GTP + succinate + CoA = succinyl-CoA + GDP + phosphate [RHEA:22120]

Sub-pathway: fumarate from succinate (eukaryal route)
Step 1 of 1: succinate dehydrogenase (EC 1.3.5.1). Genes: BW247_05835 (A0A1P8UFQ9)
  a quinone + succinate = fumarate + a quinol [RHEA:40523]

Sub-pathway: (S)-malate from fumarate
Step 1 of 1: fumarate hydratase (EC 4.2.1.2). Genes: aspA (BW247_03910, A0A1P8UEU1)
  (S)-malate = fumarate + H2O [RHEA:12460]

Not placed at a step:
Other members. Genes: BW247_05830 (A0A1P8UFQ5)
